TRNA-queuosine biosynthesis in Pseudodesulfovibrio aespoeensis Aspo-2

Class: tRNA modification. Proteins placed by automatic annotation (unreviewed entries).

Member: tRNA-guanosine(34) preQ1 transglycosylase (EC 2.4.2.29). Genes: tgt (Daes_1409, E6VVX8)
  7-aminomethyl-7-carbaguanine + guanosine(34) in tRNA = 7-aminomethyl-7-carbaguanosine(34) in tRNA + guanine [RHEA:24104]
Member: S-adenosylmethionine:tRNA ribosyltransferase-isomerase (EC 2.4.99.17). Genes: queA (Daes_3338, E6VSY4)
  7-aminomethyl-7-carbaguanosine(34) in tRNA + S-adenosyl-L-methionine = epoxyqueuosine(34) in tRNA + adenine + L-methionine + 2 H(+) [RHEA:32155]
Member: epoxyqueuosine reductase (EC 1.17.99.6). Genes: queH (Daes_0177, E6VV53)
  epoxyqueuosine(34) in tRNA + AH2 = queuosine(34) in tRNA + A + H2O [RHEA:32159]
